A KEGG organism pathway
Organism: Prodigiosinella confusarubida ATCC 39006 (Prokaryotes > Bacteria > Enterobacteria > Prodigiosinella)
The steps and any description are KEGG's general ones. This genome's genes are matched to them by orthology.

[Genes]
* CWC46_11895: transcription-repair coupling factor [K03723; EC 5.6.2.4]
* CWC46_06540: excinuclease ABC subunit UvrA [K03701]
* CWC46_16700: excinuclease ABC subunit B [K03702]
* uvrC (CWC46_16785): excinuclease ABC subunit UvrC [K03703]
* CWC46_04105: DNA helicase II [K03657; EC 5.6.2.4]
* CWC46_02205: DNA polymerase I [K02335; EC 2.7.7.7]
* CWC46_02115: NAD-dependent DNA ligase LigB [K01972; EC 6.5.1.2]
* ligA (CWC46_07185): NAD-dependent DNA ligase LigA [K01972; EC 6.5.1.2]

Name of this pathway: Nucleotide excision repair - Prodigiosinella confusarubida ATCC 39006
KEGG pathway serq03420
Class: Genetic Information Processing > Replication and repair
